Organism: Arabidopsis thaliana
Source: MapMan bin assignment (PLAZA 5.0)

Genes assigned to this bin (1):
- AT2G40765 (uncharacterized protein)

MapMan bin: Cellular respiration > oxidative phosphorylation > cytochrome c reductase complex > component QCR10
Identifier: 2.4.3.9
Parent bin: Cellular respiration > oxidative phosphorylation > cytochrome c reductase complex
